Riboflavin metabolism in unclassified Christensenellaceae-Catabacteriaceae (metagenomic species pangenome msp_1319)
Subsystem of Gut microbiome atlas model msp_1319, a genome-scale metabolic model of unclassified Christensenellaceae-Catabacteriaceae (metagenomic species pangenome msp_1319). It holds 4 reactions.
The model file names no subsystems; reactions are grouped by the subsystem or pathway that their identifiers have in BiGG, VMH, KEGG or MetaCyc, so a group may be only a fragment of its pathway.

1. pyrimidine phosphatase, EC 3.1.3.-
   H2O + 5-Amino-6--5-phosphoribitylaminouracil → Phosphate + H+ + 4--1-D-Ribitylamino-5-aminouracil  (cytosol)

2. ATP:FMN adenylyltransferase, EC 2.7.7.2
   ATP + FMN → PPi + FAD  (cytosol)

3. Riboflavin-5-phosphate phosphohydrolase (acid optimum), EC 3.1.3.2
   H2O + FMN → Phosphate + H+ + Riboflavin  (cytosol)

4. ATP:riboflavin 5'-phosphotransferase, EC 2.7.1.26
   ATP + Riboflavin → ADP + FMN  (cytosol)